NAD metabolism in Enterococcus mundtii QU 25
Subsystem of AGORA2 Enterococcus mundtii QU 25, a genome-scale metabolic model of Enterococcus mundtii QU 25, version 2.01. It holds 10 reactions and 9 genes.

reaction | equation | compartment | EC | gene rule | PMID
NAD Kinase | ATP + NAD+ => ADP + H+ + NADP+ | cytosol | 2.7.1.23 | EMQU_RS12450 | -
NAD kinase (dTTP) | dTTP + NAD+ => dTDP + H+ + NADP+ | cytosol | 2.7.1.23 | EMQU_RS12450 | -
NADH peroxidase | Hydrogen peroxide + H+ + NADH => 2 H2O + NAD+ | cytosol | - | EMQU_RS01740 | -
Purine-Nucleoside Phosphorylase | phosphate + N-Ribosylnicotinamide <=> H+ + Nicotinamide + alpha-D-Ribose 1-phosphate | cytosol | 2.4.2.-, 2.4.2.1 | EMQU_RS09160 or EMQU_RS00345 or EMQU_RS00350 | -
nicotinamidase | H2O + Nicotinamide => Nicotinate + Ammonium | cytosol | 3.5.1.19 | EMQU_RS02835 | -
NAPRTase | H+ + Nicotinate + 5-Phospho-alpha-D-ribose 1-diphosphate => Nicotinate D-ribonucleotide + Diphosphate | cytosol | 2.4.2.11 | EMQU_RS11715 | -
Nicotinate-Nucleotide Adenylyltransferase | ATP + H+ + Nicotinate D-ribonucleotide => Deamino-NAD+ + Diphosphate | cytosol | 2.7.7.1, 2.7.7.18 | EMQU_RS04795 | -
NAD synthase (nh3) | ATP + Deamino-NAD+ + Ammonium => AMP + H+ + NAD+ + Diphosphate | cytosol | 6.3.1.5, 6.3.5.1 | EMQU_RS11710 | -
Nicotinate-nucleotide dimethylbenzimidazole phosphoribosyltransferase | 5,6-Dimethylbenzimidazole + Nicotinate D-ribonucleotide => N1-(5-Phospho-alpha-D-ribosyl)-5,6-dimethylbenzimidazole + H+ + Nicotinate | cytosol | 2.4.2.21 | - | -
nucleotide phosphatase | H+ + Nicotinate + alpha-D-Ribose 1-phosphate <=> Nicotinate D-ribonucleoside + phosphate | cytosol | 2.4.2.1 | EMQU_RS09160 or EMQU_RS00350 or EMQU_RS00345 | -